LPS lipid A biosynthesis in Streptomyces reniochalinae

Class: Bacterial outer membrane biogenesis. Proteins placed by automatic annotation (unreviewed entries).

Member: UDP-N-acetylglucosamine diphosphorylase (EC 2.7.7.23); glucosamine-1-phosphate N-acetyltransferase (EC 2.3.1.157). Genes: glmU (DQ392_05000, A0A367F0E0)
  N-acetyl-alpha-D-glucosamine 1-phosphate + UTP + H(+) = UDP-N-acetyl-alpha-D-glucosamine + diphosphate [RHEA:13509]
  alpha-D-glucosamine 1-phosphate + acetyl-CoA = N-acetyl-alpha-D-glucosamine 1-phosphate + CoA + H(+) [RHEA:13725]
